KBase model GCF_000981545.1: Fructose and mannose metabolism
Organism: Candidatus Filomicrobium marinum
4 reactions and 5 genes.
The model file names no subsystems; reactions are grouped by the subsystem or pathway that their identifiers have in BiGG, VMH, KEGG or MetaCyc, so a group may be only a fragment of its pathway.

1. GDP-L-fucose:NADP+ 4-oxidoreductase (3,5-epimerizing), EC 1.1.1.271
   NADP + GDP-L-fucose ⇌ NADPH + H+ + GDP-4-dehydro-D-rhamnose  (cytosol)
   Genes: YBN1229_RS16725
   KEGG R05692

2. D-Mannose 6-phosphate 1,6-phosphomutase, EC 5.4.2.8
   D-mannose-6-phosphate ⇌ D-Mannose1-phosphate  (cytosol)
   Genes: YBN1229_RS15280
   KEGG R01818

3. GDP:D-mannose-1-phosphate guanylyltransferase, EC 2.7.7.22
   GDP + D-Mannose1-phosphate ⇌ Phosphate + GDP-mannose  (cytosol)
   Genes: YBN1229_RS04695
   KEGG R00883

4. GDP-mannose 4,6-hydro-lyase (GDP-4-dehydro-6-deoxy-D-mannose-forming), EC 4.2.1.47
   GDP-mannose → H2O + GDP-4-dehydro-D-rhamnose  (cytosol)
   Genes: YBN1229_RS16695 and YBN1229_RS16715
   KEGG R00888

Genes: YBN1229_RS16695, YBN1229_RS16715, YBN1229_RS04695, YBN1229_RS16725, YBN1229_RS15280